Glycolate biosynthesis in Trinickia dinghuensis

Class: Organic acid metabolism. Proteins placed by automatic annotation (unreviewed entries).

Sub-pathway: glycolate from 2-phosphoglycolate
Step 1 of 1: phosphoglycolate phosphatase (EC 3.1.3.18). Genes: DWV00_28015 (A0A3D8JQM3)
  2-phosphoglycolate + H2O = glycolate + phosphate [RHEA:14369]
